L-valine degradation in Pseudoprimorskyibacter insulae

Class: Amino-acid degradation. Proteins placed by automatic annotation (unreviewed entries).

Member: 3-hydroxyisobutyrate dehydrogenase (EC 1.1.1.31). Genes: mmsB (PRI8871_02582, A0A2R8AXN6)
  3-hydroxy-2-methylpropanoate + NAD(+) = 2-methyl-3-oxopropanoate + NADH + H(+) [RHEA:17681]
